# Lipoic acid metabolism - Labrus mixtus (cuckoo wrasse)
KEGG pathway lmix00785
Organism: Labrus mixtus (cuckoo wrasse) (Eukaryotes > Animals > Fishes > other Teleostei)
Projected from a reference pathway through KEGG orthologs, so not all of it need apply to this organism.
Class: Metabolism > Metabolism of cofactors and vitamins

Pyruvate oxidation, pyruvate => acetyl-CoA (module M00307, complete in this genome):
Step 1: Pyruvate + Thiamin diphosphate => 2-(alpha-Hydroxyethyl)thiamine diphosphate. Pyruvate + Thiamin diphosphate <=> 2-(alpha-Hydroxyethyl)thiamine diphosphate + CO2 (R00014, EC 1.2.4.1). Catalysed by pyruvate dehydrogenase E1 component subunit alpha: pdha1a (132987841), pdha1b (132994041); pyruvate dehydrogenase E1 component subunit beta: pdhb (132976983).
Step 2: 2-(alpha-Hydroxyethyl)thiamine diphosphate + Enzyme N6-(lipoyl)lysine <=> [Dihydrolipoyllysine-residue acetyltransferase] S-acetyldihydrolipoyllysine + Thiamin diphosphate (R03270, EC 1.2.4.1). Catalysed by pyruvate dehydrogenase E1 component subunit alpha: pdha1a, pdha1b; pyruvate dehydrogenase E1 component subunit beta: pdhb.
Step 3: [Dihydrolipoyllysine-residue acetyltransferase] S-acetyldihydrolipoyllysine => Acetyl-CoA + Enzyme N6-(dihydrolipoyl)lysine. Acetyl-CoA + Enzyme N6-(dihydrolipoyl)lysine <=> CoA + [Dihydrolipoyllysine-residue acetyltransferase] S-acetyldihydrolipoyllysine (R02569, EC 2.3.1.12). Catalysed by pyruvate dehydrogenase E2 component (dihydrolipoyllysine-residue acetyltransferase): dlat (132987874).
Alternative to steps 1-3: Pyruvate => Acetyl-CoA. Pyruvate + CoA + NAD+ <=> Acetyl-CoA + CO2 + NADH + H+ (R00209, EC 1.2.1.104). Catalysed by pyruvate dehydrogenase E1 component subunit alpha: pdha1a, pdha1b; pyruvate dehydrogenase E1 component subunit beta: pdhb; dihydrolipoyl dehydrogenase: dldh (132973550); pyruvate dehydrogenase E2 component (dihydrolipoyllysine-residue acetyltransferase): dlat.
Step 4: Enzyme N6-(dihydrolipoyl)lysine <=> Enzyme N6-(lipoyl)lysine. Enzyme N6-(dihydrolipoyl)lysine + NAD+ <=> Enzyme N6-(lipoyl)lysine + NADH + H+ (R07618, EC 1.8.1.4). Catalysed by dihydrolipoyl dehydrogenase: dldh.

Glycine cleavage system (module M00621, complete in this genome):
Step 1: Glycine + Lipoylprotein <=> [Protein]-S8-aminomethyldihydrolipoyllysine + CO2 (R03425, EC 1.4.4.2). Catalysed by glycine cleavage system P protein (glycine dehydrogenase): gldc (132974416).
Step 2: [Protein]-S8-aminomethyldihydrolipoyllysine + Tetrahydrofolate <=> Dihydrolipoylprotein + 5,10-Methylenetetrahydrofolate + Ammonia (R04125, EC 2.1.2.10). Catalysed by glycine cleavage system T protein (aminomethyltransferase): amt (132990150).
Step 3: Dihydrolipoylprotein <=> Lipoylprotein. Dihydrolipoylprotein + NAD+ <=> Lipoylprotein + NADH + H+ (R03815, EC 1.8.1.4). Catalysed by dihydrolipoyl dehydrogenase: dldh.
Step 4: From the substrate of step 2: Glycine + Tetrahydrofolate => Ammonia + 5,10-Methylenetetrahydrofolate. Glycine + Tetrahydrofolate + NAD+ <=> 5,10-Methylenetetrahydrofolate + Ammonia + CO2 + NADH + H+ (R01221, EC 1.4.1.27). Catalysed by glycine cleavage system P protein (glycine dehydrogenase): gldc; dihydrolipoyl dehydrogenase: dldh; glycine cleavage system T protein (aminomethyltransferase): amt; glycine cleavage system H protein: 132972466, gcshb (132974431).

Lipoic acid biosynthesis, animals and bacteria, octanoyl-ACP => dihydrolipoyl-H => dihydrolipoyl-E2 (module M00883, complete in this genome):
Step 1: Octanoyl-[acp] => [Glycine cleavage system H]-N6-octanoyl-L-lysine. Octanoyl-[acp] + Glycine cleavage system H <=> [Glycine cleavage system H]-N6-octanoyl-L-lysine + Acyl-carrier protein (R12428, EC 2.3.1.181). Catalysed by lipoyl(octanoyl) transferase 2: lipt2 (132980951).
Step 2: [Glycine cleavage system H]-N6-octanoyl-L-lysine => Dihydrolipoylprotein. [Glycine cleavage system H]-N6-octanoyl-L-lysine + [Fe-S] cluster scaffold protein carrying a [4Fe-4S]2+ cluster + 2 S-Adenosyl-L-methionine + 2 Reduced [2Fe-2S] ferredoxin + 8 H+ <=> Dihydrolipoylprotein + [Fe-S] cluster scaffold protein + 2 Hydrogen sulfide + 4 Fe2+ + 2 L-Methionine + 2 5'-Deoxyadenosine + 2 Oxidized [2Fe-2S] ferredoxin (R12424, EC 2.8.1.8). Catalysed by lipoyl synthase: lias (132995316).
Step 3: Dihydrolipoylprotein => Enzyme N6-(dihydrolipoyl)lysine. Dihydrolipoylprotein + Lipoyl-carrier protein E2 <=> Glycine cleavage system H + Enzyme N6-(dihydrolipoyl)lysine (R12432, EC 2.3.1.204). Catalysed by lipoyltransferase 1: lipt1 (132959617).

Lipoic acid biosynthesis, plants and bacteria, octanoyl-ACP => dihydrolipoyl-E2/H (module M00881, partly present):
Step 1: Octanoyl-[acp] => [Lipoyl-carrier protein E2]-N6-octanoyl-L-lysine. Octanoyl-[acp] + Lipoyl-carrier protein E2 <=> [Lipoyl-carrier protein E2]-N6-octanoyl-L-lysine + Acyl-carrier protein (R12427, EC 2.3.1.181). Catalysed by lipoyltransferase 1: lipt1.
Step 2: [Lipoyl-carrier protein E2]-N6-octanoyl-L-lysine => Enzyme N6-(dihydrolipoyl)lysine. [Lipoyl-carrier protein E2]-N6-octanoyl-L-lysine + [Fe-S] cluster scaffold protein carrying a [4Fe-4S]2+ cluster + 2 S-Adenosyl-L-methionine + 2 Reduced [2Fe-2S] ferredoxin + 8 H+ <=> Enzyme N6-(dihydrolipoyl)lysine + [Fe-S] cluster scaffold protein + 2 Hydrogen sulfide + 4 Fe2+ + 2 L-Methionine + 2 5'-Deoxyadenosine + 2 Oxidized [2Fe-2S] ferredoxin (R12423, EC 2.8.1.8). Catalysed by lipoyl synthase: lias.
Step 3: From the substrate of step 1: Octanoyl-[acp] => [Glycine cleavage system H]-N6-octanoyl-L-lysine. Reaction R12428 (lipt2), as in step 1 of module M00883.
Step 4: [Glycine cleavage system H]-N6-octanoyl-L-lysine => Dihydrolipoylprotein. Reaction R12424 (lias), as in step 2 of module M00883.

Further reactions:
Links Enzyme N6-(dihydrolipoyl)lysine + 2-Methylpropanoyl-CoA and [Dihydrolipoyllysine-residue (2-methylpropanoyl)transferase] S-(2-methylpropanoyl)dihydrolipoyllysine. 2-Methylpropanoyl-CoA + Enzyme N6-(dihydrolipoyl)lysine <=> CoA + [Dihydrolipoyllysine-residue (2-methylpropanoyl)transferase] S-(2-methylpropanoyl)dihydrolipoyllysine (R02662, EC 2.3.1.168). Catalysed by 2-oxoisovalerate dehydrogenase E2 component (dihydrolipoyl transacylase): dbt (132971932).
Links Enzyme N6-(dihydrolipoyl)lysine + (S)-2-Methylbutanoyl-CoA and [Dihydrolipoyllysine-residue (2-methylpropanoyl)transferase] S-(2-methylbutanoyl)dihydrolipoyllysine. (S)-2-Methylbutanoyl-CoA + Enzyme N6-(dihydrolipoyl)lysine <=> CoA + [Dihydrolipoyllysine-residue (2-methylpropanoyl)transferase] S-(2-methylbutanoyl)dihydrolipoyllysine (R03174, EC 2.3.1.168). Catalysed by 2-oxoisovalerate dehydrogenase E2 component (dihydrolipoyl transacylase): dbt.
Links Enzyme N6-(dihydrolipoyl)lysine + 3-Methylbutanoyl-CoA and [Dihydrolipoyllysine-residue (2-methylpropanoyl)transferase] S-(3-methylbutanoyl)dihydrolipoyllysine. 3-Methylbutanoyl-CoA + Enzyme N6-(dihydrolipoyl)lysine <=> CoA + [Dihydrolipoyllysine-residue (2-methylpropanoyl)transferase] S-(3-methylbutanoyl)dihydrolipoyllysine (R04097, EC 2.3.1.168). Catalysed by 2-oxoisovalerate dehydrogenase E2 component (dihydrolipoyl transacylase): dbt.
2-Oxoglutarate + Thiamin diphosphate => 3-Carboxy-1-hydroxypropyl-ThPP. 2-Oxoglutarate + Thiamin diphosphate <=> 3-Carboxy-1-hydroxypropyl-ThPP + CO2 (R00621, EC 1.2.4.2). Catalysed by 2-oxoglutarate dehydrogenase E1 component: ogdha (132974824), ogdhl (132975352), ogdhb (132991905).
3-Carboxy-1-hydroxypropyl-ThPP + Enzyme N6-(lipoyl)lysine <=> [Dihydrolipoyllysine-residue succinyltransferase] S-succinyldihydrolipoyllysine + Thiamin diphosphate (R03316, EC 1.2.4.2). Catalysed by 2-oxoglutarate dehydrogenase E1 component: ogdha, ogdhl, ogdhb.
Links Thiamin diphosphate + 3-Methyl-2-oxobutanoic acid and 2-Methyl-1-hydroxypropyl-ThPP. 3-Methyl-2-oxobutanoic acid + Thiamin diphosphate <=> 2-Methyl-1-hydroxypropyl-ThPP + CO2 (R07599, EC 1.2.4.4). Catalysed by 2-oxoisovalerate dehydrogenase E1 component subunit alpha: bckdha (132980774); 2-oxoisovalerate dehydrogenase E1 component subunit beta: bckdhb (132984373).
Links 2-Methyl-1-hydroxypropyl-ThPP + Enzyme N6-(lipoyl)lysine and Thiamin diphosphate + [Dihydrolipoyllysine-residue (2-methylpropanoyl)transferase] S-(2-methylpropanoyl)dihydrolipoyllysine. 2-Methyl-1-hydroxypropyl-ThPP + Enzyme N6-(lipoyl)lysine <=> [Dihydrolipoyllysine-residue (2-methylpropanoyl)transferase] S-(2-methylpropanoyl)dihydrolipoyllysine + Thiamin diphosphate (R07600, EC 1.2.4.4). Catalysed by 2-oxoisovalerate dehydrogenase E1 component subunit alpha: bckdha; 2-oxoisovalerate dehydrogenase E1 component subunit beta: bckdhb.
Links Thiamin diphosphate + 4-Methyl-2-oxopentanoate and 3-Methyl-1-hydroxybutyl-ThPP. 4-Methyl-2-oxopentanoate + Thiamin diphosphate <=> 3-Methyl-1-hydroxybutyl-ThPP + CO2 (R07601, EC 1.2.4.4). Catalysed by 2-oxoisovalerate dehydrogenase E1 component subunit alpha: bckdha; 2-oxoisovalerate dehydrogenase E1 component subunit beta: bckdhb.
Links 3-Methyl-1-hydroxybutyl-ThPP + Enzyme N6-(lipoyl)lysine and Thiamin diphosphate + [Dihydrolipoyllysine-residue (2-methylpropanoyl)transferase] S-(3-methylbutanoyl)dihydrolipoyllysine. 3-Methyl-1-hydroxybutyl-ThPP + Enzyme N6-(lipoyl)lysine <=> [Dihydrolipoyllysine-residue (2-methylpropanoyl)transferase] S-(3-methylbutanoyl)dihydrolipoyllysine + Thiamin diphosphate (R07602, EC 1.2.4.4). Catalysed by 2-oxoisovalerate dehydrogenase E1 component subunit alpha: bckdha; 2-oxoisovalerate dehydrogenase E1 component subunit beta: bckdhb.
Links Thiamin diphosphate + (S)-3-Methyl-2-oxopentanoic acid and 2-Methyl-1-hydroxybutyl-ThPP. (S)-3-Methyl-2-oxopentanoic acid + Thiamin diphosphate <=> 2-Methyl-1-hydroxybutyl-ThPP + CO2 (R07603, EC 1.2.4.4). Catalysed by 2-oxoisovalerate dehydrogenase E1 component subunit alpha: bckdha; 2-oxoisovalerate dehydrogenase E1 component subunit beta: bckdhb.
Links 2-Methyl-1-hydroxybutyl-ThPP + Enzyme N6-(lipoyl)lysine and Thiamin diphosphate + [Dihydrolipoyllysine-residue (2-methylpropanoyl)transferase] S-(2-methylbutanoyl)dihydrolipoyllysine. 2-Methyl-1-hydroxybutyl-ThPP + Enzyme N6-(lipoyl)lysine <=> [Dihydrolipoyllysine-residue (2-methylpropanoyl)transferase] S-(2-methylbutanoyl)dihydrolipoyllysine + Thiamin diphosphate (R07604, EC 1.2.4.4). Catalysed by 2-oxoisovalerate dehydrogenase E1 component subunit alpha: bckdha; 2-oxoisovalerate dehydrogenase E1 component subunit beta: bckdhb.
Thiamin diphosphate + 2-Oxoadipate => 4-Carboxy-1-hydroxybutyryl-ThPP. 2-Oxoadipate + Thiamin diphosphate <=> 4-Carboxy-1-hydroxybutyryl-ThPP + CO2 (R13166, EC 1.2.4.-). Catalysed by 2-oxoadipate dehydrogenase E1 component: dhtkd1 (132972697).
4-Carboxy-1-hydroxybutyryl-ThPP + Enzyme N6-(lipoyl)lysine <=> [Dihydrolipoyllysine-residue succinyltransferase] S-glutaryldihydrolipoyllysine + Thiamin diphosphate (R13167, EC 1.2.4.-). Catalysed by 2-oxoadipate dehydrogenase E1 component: dhtkd1.
[Dihydrolipoyllysine-residue succinyltransferase] S-glutaryldihydrolipoyllysine => Enzyme N6-(dihydrolipoyl)lysine + Glutaryl-CoA. Glutaryl-CoA + Enzyme N6-(dihydrolipoyl)lysine <=> CoA + [Dihydrolipoyllysine-residue succinyltransferase] S-glutaryldihydrolipoyllysine (R02571, EC 2.3.1.61). Catalysed by 2-oxoglutarate dehydrogenase E2 component (dihydrolipoamide succinyltransferase): 132985016, dlst (132993705).
[Dihydrolipoyllysine-residue succinyltransferase] S-succinyldihydrolipoyllysine => Succinyl-CoA + Enzyme N6-(dihydrolipoyl)lysine. Succinyl-CoA + Enzyme N6-(dihydrolipoyl)lysine <=> CoA + [Dihydrolipoyllysine-residue succinyltransferase] S-succinyldihydrolipoyllysine (R02570, EC 2.3.1.61). Catalysed by 2-oxoglutarate dehydrogenase E2 component (dihydrolipoamide succinyltransferase): 132985016, dlst.
Lipoyl-AMP => Enzyme N6-(lipoyl)lysine. Lipoyl-AMP + Lipoyl-carrier protein E2 <=> Enzyme N6-(lipoyl)lysine + AMP (R12450). Catalysed by lipoyltransferase 1: lipt1.

Modules complete in this genome:
Glycine cleavage system (M00621)
Pyruvate oxidation, pyruvate => acetyl-CoA (M00307)
Lipoic acid biosynthesis, eukaryotes, octanoyl-ACP => dihydrolipoyl-H (M00882)
Lipoic acid biosynthesis, animals and bacteria, octanoyl-ACP => dihydrolipoyl-H => dihydrolipoyl-E2 (M00883)
